Molybdopterin biosynthesis in Poecilia latipinna

Class: Cofactor biosynthesis. Proteins placed by automatic annotation (unreviewed entries).

Member: molybdopterin synthase (EC 2.8.1.12). Genes: MOCS2 (A0A3B3TMP4)
  2 [molybdopterin-synthase sulfur-carrier protein]-C-terminal-Gly-aminoethanethioate + cyclic pyranopterin phosphate + H2O = molybdopterin + 2 [molybdopterin-synthase sulfur-carrier protein]-C-terminal Gly-Gly + 2 H(+) [RHEA:26333]
Member: molybdopterin molybdotransferase (EC 2.10.1.1); molybdopterin adenylyltransferase (EC 2.7.7.75). Genes: ENSPLAG00000005643.1 (A0A3B3TUF9), ENSPLAG00000001284.1 (A0A3B3V0N2)
  adenylyl-molybdopterin + molybdate = Mo-molybdopterin + AMP + H(+) [RHEA:35047]
  molybdopterin + ATP + H(+) = adenylyl-molybdopterin + diphosphate [RHEA:31331]
Member: molybdopterin-synthase adenylyltransferase (EC 2.7.7.80); molybdopterin synthase sulfurtransferase (EC 2.8.1.11). Genes: MOCS3 (A0A3B3VVL8)
  [molybdopterin-synthase sulfur-carrier protein]-C-terminal Gly-Gly + ATP + H(+) = [molybdopterin-synthase sulfur-carrier protein]-C-terminal Gly-Gly-AMP + diphosphate [RHEA:43616]
  [molybdopterin-synthase sulfur-carrier protein]-C-terminal Gly-Gly-AMP + S-sulfanyl-L-cysteinyl-[cysteine desulfurase] + AH2 = [molybdopterin-synthase sulfur-carrier protein]-C-terminal-Gly-aminoethanethioate + L-cysteinyl-[cysteine desulfurase] + A + AMP + 2 H(+) [RHEA:48612]
Member: cyclic pyranopterin monophosphate synthase (EC 4.6.1.17); GTP 3',8-cyclase (EC 4.1.99.22). Genes: ENSPLAG00000023408.1 (A0A3B3W203)
  (8S)-3',8-cyclo-7,8-dihydroguanosine 5'-triphosphate = cyclic pyranopterin phosphate + diphosphate [RHEA:49580]
  GTP + AH2 + S-adenosyl-L-methionine = (8S)-3',8-cyclo-7,8-dihydroguanosine 5'-triphosphate + 5'-deoxyadenosine + L-methionine + A + H(+) [RHEA:49576]
Other members. Genes: ENSPLAG00000002635.1 (A0A3B3TLS6)
